Prephenate biosynthesis in Cytobacillus praedii

Class: Metabolic intermediate biosynthesis. Proteins placed by automatic annotation (unreviewed entries).

Sub-pathway: prephenate from chorismate
Step 1 of 1: chorismate mutase (EC 5.4.99.5). Genes: aroH (E0Y62_04950, A0A4R1AY69)
  chorismate = prephenate [RHEA:13897]
